A KEGG organism pathway
Organism: Henckelia pumila (Eukaryotes > Plants > Eudicots > African violet family)
Projected from a reference pathway through KEGG orthologs, so not all of it need apply to this organism.
Only part of this genome's gene assignments is listed here.

Reaction sequence 1 (genes listed for only part of it)
Step 1: L-Leucine <=> 4-Methyl-2-oxopentanoate. Reaction R01090.
Step 2: 4-Methyl-2-oxopentanoate + Enzyme N6-(lipoyl)lysine => [Dihydrolipoyllysine-residue (2-methylpropanoyl)transferase] S-(3-methylbutanoyl)dihydrolipoyllysine. 4-Methyl-2-oxopentanoate + Thiamin diphosphate <=> 3-Methyl-1-hydroxybutyl-ThPP + CO2 (R07601, EC 1.2.4.4). Catalysed by 2-oxoisovalerate dehydrogenase E1 component subunit beta: 140887882. Then: 3-Methyl-1-hydroxybutyl-ThPP + Enzyme N6-(lipoyl)lysine <=> [Dihydrolipoyllysine-residue (2-methylpropanoyl)transferase] S-(3-methylbutanoyl)dihydrolipoyllysine + Thiamin diphosphate (R07602, EC 1.2.4.4). Catalysed by 2-oxoisovalerate dehydrogenase E1 component subunit beta: 140887882.
Step 3: [Dihydrolipoyllysine-residue (2-methylpropanoyl)transferase] S-(3-methylbutanoyl)dihydrolipoyllysine => 3-Methylbutanoyl-CoA + Enzyme N6-(dihydrolipoyl)lysine. 3-Methylbutanoyl-CoA + Enzyme N6-(dihydrolipoyl)lysine <=> CoA + [Dihydrolipoyllysine-residue (2-methylpropanoyl)transferase] S-(3-methylbutanoyl)dihydrolipoyllysine (R04097, EC 2.3.1.168). Catalysed by 2-oxoisovalerate dehydrogenase E2 component (dihydrolipoyl transacylase): 140862958.
Step 4: Enzyme N6-(dihydrolipoyl)lysine => Enzyme N6-(lipoyl)lysine. Enzyme N6-(dihydrolipoyl)lysine + NAD+ <=> Enzyme N6-(lipoyl)lysine + NADH + H+ (R07618, EC 1.8.1.4). Catalysed by dihydrolipoyl dehydrogenase: 140879893.
Step 5: From the product of step 3: 3-Methylbutanoyl-CoA => 3-Methylcrotonyl-CoA. 3-Methylbutanoyl-CoA + FAD <=> 3-Methylcrotonyl-CoA + FADH2 (R04095, EC 1.3.8.7). Catalysed by acyl-CoA dehydrogenase: 140860260.
Step 6: 3-Methylcrotonyl-CoA => 3-Methylglutaconyl-CoA. ATP + 3-Methylcrotonyl-CoA + HCO3- <=> ADP + Orthophosphate + 3-Methylglutaconyl-CoA (R04138, EC 6.4.1.4). Catalysed by 3-methylcrotonyl-CoA carboxylase alpha subunit: 140881944; 3-methylcrotonyl-CoA carboxylase beta subunit: 140862302.
Step 7: 3-Methylglutaconyl-CoA <=> (S)-3-Hydroxy-3-methylglutaryl-CoA. (S)-3-Hydroxy-3-methylglutaryl-CoA <=> 3-Methylglutaconyl-CoA + H2O (R02085, EC 4.2.1.18). Catalysed by methylglutaconyl-CoA hydratase: 140865044.
Step 8: (S)-3-Hydroxy-3-methylglutaryl-CoA => Acetoacetate. Reaction R01360.

Further reactions
* 3-Methyl-2-oxobutanoic acid + Thiamin diphosphate => 2-Methyl-1-hydroxypropyl-ThPP. 3-Methyl-2-oxobutanoic acid + Thiamin diphosphate <=> 2-Methyl-1-hydroxypropyl-ThPP + CO2 (R07599, EC 1.2.4.4). Catalysed by 2-oxoisovalerate dehydrogenase E1 component subunit beta: 140887882.
* 2-Methyl-1-hydroxypropyl-ThPP + Enzyme N6-(lipoyl)lysine <=> [Dihydrolipoyllysine-residue (2-methylpropanoyl)transferase] S-(2-methylpropanoyl)dihydrolipoyllysine + Thiamin diphosphate (R07600, EC 1.2.4.4). Catalysed by 2-oxoisovalerate dehydrogenase E1 component subunit beta: 140887882.
* (S)-3-Methyl-2-oxopentanoic acid + Thiamin diphosphate => 2-Methyl-1-hydroxybutyl-ThPP. (S)-3-Methyl-2-oxopentanoic acid + Thiamin diphosphate <=> 2-Methyl-1-hydroxybutyl-ThPP + CO2 (R07603, EC 1.2.4.4). Catalysed by 2-oxoisovalerate dehydrogenase E1 component subunit beta: 140887882.
* Enzyme N6-(lipoyl)lysine + 2-Methyl-1-hydroxybutyl-ThPP => [Dihydrolipoyllysine-residue (2-methylpropanoyl)transferase] S-(2-methylbutanoyl)dihydrolipoyllysine + Thiamin diphosphate. 2-Methyl-1-hydroxybutyl-ThPP + Enzyme N6-(lipoyl)lysine <=> [Dihydrolipoyllysine-residue (2-methylpropanoyl)transferase] S-(2-methylbutanoyl)dihydrolipoyllysine + Thiamin diphosphate (R07604, EC 1.2.4.4). Catalysed by 2-oxoisovalerate dehydrogenase E1 component subunit beta: 140887882.
* [Dihydrolipoyllysine-residue (2-methylpropanoyl)transferase] S-(2-methylbutanoyl)dihydrolipoyllysine => (S)-2-Methylbutanoyl-CoA + Enzyme N6-(dihydrolipoyl)lysine. (S)-2-Methylbutanoyl-CoA + Enzyme N6-(dihydrolipoyl)lysine <=> CoA + [Dihydrolipoyllysine-residue (2-methylpropanoyl)transferase] S-(2-methylbutanoyl)dihydrolipoyllysine (R03174, EC 2.3.1.168). Catalysed by 2-oxoisovalerate dehydrogenase E2 component (dihydrolipoyl transacylase): 140862958.
* (S)-2-Methylbutanoyl-CoA => 2-Methylbut-2-enoyl-CoA. (S)-2-Methylbutanoyl-CoA + Acceptor <=> 2-Methylbut-2-enoyl-CoA + Reduced acceptor (R03172, EC 1.3.8.7). Catalysed by acyl-CoA dehydrogenase: 140860260.
* 2-Methylbut-2-enoyl-CoA => (2S,3S)-3-Hydroxy-2-methylbutanoyl-CoA. (2S,3S)-3-Hydroxy-2-methylbutanoyl-CoA <=> 2-Methylbut-2-enoyl-CoA + H2O (R04204, EC 4.2.1.17). Catalysed by enoyl-CoA hydratase: 140890785.
* Acetyl-CoA <=> Acetoacetyl-CoA. 2 Acetyl-CoA <=> CoA + Acetoacetyl-CoA (R00238, EC 2.3.1.9). Catalysed by acetyl-CoA C-acetyltransferase: 140859838.
* Acetyl-CoA + Acetoacetyl-CoA => (S)-3-Hydroxy-3-methylglutaryl-CoA. (S)-3-Hydroxy-3-methylglutaryl-CoA + CoA <=> Acetyl-CoA + H2O + Acetoacetyl-CoA (R01978, EC 2.3.3.10). Catalysed by hydroxymethylglutaryl-CoA synthase: 140875848.
* [Dihydrolipoyllysine-residue (2-methylpropanoyl)transferase] S-(2-methylpropanoyl)dihydrolipoyllysine => 2-Methylpropanoyl-CoA + Enzyme N6-(dihydrolipoyl)lysine. 2-Methylpropanoyl-CoA + Enzyme N6-(dihydrolipoyl)lysine <=> CoA + [Dihydrolipoyllysine-residue (2-methylpropanoyl)transferase] S-(2-methylpropanoyl)dihydrolipoyllysine (R02662, EC 2.3.1.168). Catalysed by 2-oxoisovalerate dehydrogenase E2 component (dihydrolipoyl transacylase): 140862958.
* 2-Methylpropanoyl-CoA => 2-Methylprop-2-enoyl-CoA. 2-Methylpropanoyl-CoA + Acceptor <=> 2-Methylprop-2-enoyl-CoA + Reduced acceptor (R02661, EC 1.3.8.7). Catalysed by acyl-CoA dehydrogenase: 140860260.
* 2-Methylprop-2-enoyl-CoA => (S)-3-Hydroxyisobutyryl-CoA. 2-Methylprop-2-enoyl-CoA + H2O <=> (S)-3-Hydroxyisobutyryl-CoA (R04224, EC 4.2.1.17). Catalysed by enoyl-CoA hydratase: 140890785.
* (S)-Methylmalonate semialdehyde => Methylmalonate. (S)-Methylmalonate semialdehyde + NAD+ + H2O <=> Methylmalonate + NADH + H+ (R03869, EC 1.2.1.3). Catalysed by aldehyde dehydrogenase (NAD+): 140875015, 140881863, 140891274; aldehyde dehydrogenase family 7 member A1: 140880941.
* Methylmalonate => (R)-Methylmalonyl-CoA. Methylmalonate + CoA + ATP <=> (R)-Methylmalonyl-CoA + AMP + Diphosphate (R03383, EC 6.2.1.-). Catalysed by malonyl-CoA/methylmalonyl-CoA synthetase: 140882151.
* 3-Methylcrotonyl-CoA <=> 3-Hydroxyisovaleryl-CoA. 3-Hydroxyisovaleryl-CoA <=> 3-Methylcrotonyl-CoA + H2O (R04137, EC 4.2.1.17). Catalysed by enoyl-CoA hydratase: 140890785.

Name of this pathway: Valine, leucine and isoleucine degradation - Henckelia pumila
KEGG pathway hpum00280
Class: Metabolism > Amino acid metabolism

Modules complete in this genome
* Leucine degradation, leucine => acetoacetate + acetyl-CoA (M00036)
